Pentose phosphate pathway in Bordetella pertussis 18323

Class: Carbohydrate degradation. Proteins placed by automatic annotation (unreviewed entries).

Sub-pathway: D-ribose 5-phosphate from D-ribulose 5-phosphate (non-oxidative stage)
Step 1 of 1: ribose-5-phosphate isomerase (EC 5.3.1.6). Genes: rpiA (BN118_2264, A0A0T7CMI6)
  aldehydo-D-ribose 5-phosphate = D-ribulose 5-phosphate [RHEA:14657]

Sub-pathway: D-glyceraldehyde 3-phosphate and beta-D-fructose 6-phosphate from D-ribose 5-phosphate and D-xylulose 5-phosphate (non-oxidative stage)
Step 2 of 3: transaldolase (EC 2.2.1.2). Genes: talB (BN118_1108, A0A0T7CLX9)
  D-sedoheptulose 7-phosphate + D-glyceraldehyde 3-phosphate = D-erythrose 4-phosphate + beta-D-fructose 6-phosphate [RHEA:17053]
